Pyrimidine degradation in Scandinavium goeteborgense CCUG 66741

Genome GCF_003935895.2 (Gammaproteobacteria); 7 of 7 orthologous groups present.

- SsuD, Pyrimidine monooxygenase RutA (COG2141; EC 1.14.99.46): A8O29_RS03325 (WP_125352429.1, 335 aa), A8O29_RS11885 (WP_125352328.1, 333 aa), A8O29_RS14815 (WP_125355638.1, 381 aa)
- PncA, Ureidoacrylate amidohydrolase (COG1335; EC 3.5.1.110): A8O29_RS01390 (WP_125354347.1, 179 aa), A8O29_RS09165 (WP_125353793.1, 188 aa), A8O29_RS13750 (WP_125354838.1, 213 aa), A8O29_RS13835 (WP_133460006.1, 228 aa), A8O29_RS17520 (WP_125353513.1, 226 aa), A8O29_RS18135 (WP_125355320.1, 177 aa)
- RidA, Enamine deaminase RidA (COG0251; EC 3.5.99.10): A8O29_RS09470 (WP_125355132.1, 114 aa), A8O29_RS20045 (WP_110512172.1, 128 aa)
- NfnB, Malonic semialdehyde reductase (COG0778; EC 1.1.1.298): A8O29_RS13735 (WP_110509693.1, 183 aa), A8O29_RS15320 (WP_125353841.1, 240 aa), A8O29_RS16710 (WP_125353009.1, 217 aa)
- YdfG, 3-hydroxy acid dehydrogenase (COG4221; 1.1.1.298;EC 1.1.1.381): A8O29_RS11270 (WP_110508267.1, 249 aa), A8O29_RS15365 (WP_125353835.1, 265 aa)
- RutF, NADH-flavin reductase (COG1853; EC 1.5.1.42): A8O29_RS09765 (WP_125352937.1, 164 aa), A8O29_RS11805 (WP_125352357.1, 190 aa), A8O29_RS15610 (WP_125354534.1, 204 aa), A8O29_RS17645 (WP_125355539.1, 181 aa)
- UraA, Xanthine/uracil permease (COG2233): A8O29_RS00930 (WP_125353588.1, 462 aa), A8O29_RS06340 (WP_125354209.1, 428 aa), A8O29_RS16390 (WP_125355160.1, 456 aa)
